Pentose and glucuronate interconversion in Thermogutta terrifontis

Class: Carbohydrate metabolism. Proteins placed by automatic annotation (unreviewed entries).

Member: mannonate dehydratase (EC 4.2.1.8). Genes: THTE_2599 (A0A286RGW5)
  D-mannonate = 2-dehydro-3-deoxy-D-gluconate + H2O [RHEA:20097]
Member: glucuronate isomerase (EC 5.3.1.12). Genes: uxaC (THTE_3585, A0A286RJR2)
  aldehydo-D-galacturonate = keto-D-tagaturonate [RHEA:27702]
  D-glucuronate = D-fructuronate [RHEA:13049]
